Organism: Pedobacter miscanthi. Proteins placed by automatic annotation (unreviewed entries).

Sub-pathway: malonyl-CoA from acetyl-CoA
Step 1 of 1: biotin carboxylase (EC 6.3.4.14). Genes: accC (DRW42_04435, A0A366L8S0)
  N(6)-biotinyl-L-lysyl-[protein] + hydrogencarbonate + ATP = N(6)-carboxybiotinyl-L-lysyl-[protein] + ADP + phosphate + H(+) [RHEA:13501]
Step 1 of 1: acetyl-CoA carboxytransferase (EC 2.1.3.15). Genes: accA (DRW42_20375, A0A366KR24), accD (DRW42_01670, A0A366LDP7)
  N(6)-carboxybiotinyl-L-lysyl-[protein] + acetyl-CoA = N(6)-biotinyl-L-lysyl-[protein] + malonyl-CoA [RHEA:54728]

Not placed at a step:
Other members. Genes: accC (DRW42_06555, A0A366L8H2)

Pathway: malonyl-CoA biosynthesis (lipid metabolism) in Pedobacter miscanthi.
